Cofactor and Prosthetic Group Biosynthesis in Desulfomicrobium escambiense DSM 10707
Subsystem of EMBL GEMs Desulfomicrobium escambiense DSM 10707, a genome-scale metabolic model of Desulfomicrobium escambiense DSM 10707. It holds 112 reactions and 84 genes.
The model file names no subsystems; reactions are grouped by the subsystem or pathway that their identifiers have in BiGG, VMH, KEGG or MetaCyc, so a group may be only a fragment of its pathway.

reaction | equation | compartment | EC | gene rule | PMID
4-amino-4-deoxychorismate synthase | Chorismate + L-Glutamine -> 4-amino-4-deoxychorismate + L-Glutamate | cytosol | 2.6.1.85 | WP_043776214.1 | -
4-aminobenzoate synthase | 4-amino-4-deoxychorismate -> 4-Aminobenzoate + H+ + Pyruvate | cytosol | 4.1.3.38 | WP_043776214.1 or WP_051306877.1 | -
Dihydropteroate synthase | 4-Aminobenzoate + 6-hydroxymethyl-dihydropterin pyrophosphate -> Dihydropteroate + Diphosphate | cytosol | 2.5.1.15 | WP_028577912.1 | -
Dihydrofolate synthase | ATP + Dihydropteroate + L-Glutamate -> ADP + 7,8-Dihydrofolate + H+ + Phosphate | cytosol | 6.3.2.17 | WP_028577912.1 or WP_028578670.1 | -
Dihydrofolate reductase | 7,8-Dihydrofolate + H+ + NADPH <-> NADP+ + 5,6,7,8-Tetrahydrofolate | cytosol | 1.5.1.3 | - | -
1-deoxy-D-xylulose 5-phosphate synthase | Glyceraldehyde 3-phosphate + H+ + Pyruvate -> CO2 + 1-deoxy-D-xylulose 5-phosphate | cytosol | 2.2.1.7 | WP_051307261.1 | -
1-deoxy-D-xylulose reductoisomerase | 1-deoxy-D-xylulose 5-phosphate + H+ + NADPH -> 2-C-methyl-D-erythritol 4-phosphate + NADP+ | cytosol | 1.1.1.267 | WP_028576819.1 | -
2-C-methyl-D-erythritol 4-phosphate cytidylyltransferase | 2-C-methyl-D-erythritol 4-phosphate + CTP + H+ -> 4-(cytidine 5'-diphospho)-2-C-methyl-D-erythritol + Diphosphate | cytosol | 2.7.7.60 | WP_028575957.1 | -
4-(cytidine 5'-diphospho)-2-C-methyl-D-erythritol kinase | 4-(cytidine 5'-diphospho)-2-C-methyl-D-erythritol + ATP -> 2-phospho-4-(cytidine 5'-diphospho)-2-C-methyl-D-erythritol + ADP + H+ | cytosol | 2.7.1.148 | WP_051307117.1 | -
2-C-methyl-D-erythritol 2,4-cyclodiphosphate synthase | 2-phospho-4-(cytidine 5'-diphospho)-2-C-methyl-D-erythritol -> 2-C-methyl-D-erythritol 2,4-cyclodiphosphate + CMP | cytosol | 4.6.1.12 | WP_028575957.1 | -
2C-methyl-D-erythritol 2,4 cyclodiphosphate dehydratase | 2-C-methyl-D-erythritol 2,4-cyclodiphosphate + NADH -> 1-hydroxy-2-methyl-2-(E)-butenyl 4-diphosphate + H2O + NAD+ | cytosol | - | WP_028577876.1 or WP_028578534.1 | -
1-hydroxy-2-methyl-2-(E)-butenyl 4-diphosphate reductase (dmpp) | H+ + 1-hydroxy-2-methyl-2-(E)-butenyl 4-diphosphate + NADH -> Dimethylallyl diphosphate + H2O + NAD+ | cytosol | 1.17.1.2 | WP_028577901.1 or WP_028578409.1 | -
Dimethylallyltranstransferase | Dimethylallyl diphosphate + Isopentenyl diphosphate -> Geranyl diphosphate + Diphosphate | cytosol | 2.5.1.1 | WP_028576230.1 or WP_028578539.1 | -
Geranyltranstransferase | Geranyl diphosphate + Isopentenyl diphosphate -> Farnesyl diphosphate + Diphosphate | cytosol | 2.5.1.10 | WP_028576230.1 or WP_028578539.1 | -
Octaprenyl pyrophosphate synthase | Farnesyl diphosphate + 5 Isopentenyl diphosphate -> All-trans-Octaprenyl diphosphate + 5 Diphosphate | cytosol | 2.5.1.90 | WP_028576230.1 | -
1,4-dihydroxy-2-naphthoate octaprenyltransferase | 1,4-Dihydroxy-2-naphthoate + All-trans-Octaprenyl diphosphate -> 2-Demethylmenaquinone 8 + CO2 + H+ + Diphosphate | cytosol | - | - | -
Undecaprenyl diphosphate synthase | Farnesyl diphosphate + 8 Isopentenyl diphosphate -> 8 Diphosphate + Undecaprenyl diphosphate | cytosol | 2.5.1, 2.5.1.31, 2.5.1. | WP_028576821.1 | -
1-hydroxy-2-methyl-2-(E)-butenyl 4-diphosphate reductase (ipdp) | H+ + 1-hydroxy-2-methyl-2-(E)-butenyl 4-diphosphate + NADH -> H2O + Isopentenyl diphosphate + NAD+ | cytosol | 1.17.1.2 | WP_028577901.1 or WP_028578409.1 | -
Thiazole phosphate synthesis | ATP + L-Cysteine + 1-deoxy-D-xylulose 5-phosphate + L-Tyrosine -> 4-Methyl-5-(2-phosphoethyl)-thiazole + L-Alanine + AMP + CO2 + H+ + H2O + Diphosphate + 4-Hydroxy-benzyl alcohol | cytosol | - | WP_028577443.1 | -
Thiamine-phosphate diphosphorylase | 2-Methyl-4-amino-5-hydroxymethylpyrimidine diphosphate + 4-Methyl-5-(2-phosphoethyl)-thiazole + H+ -> Diphosphate + Thiamin monophosphate | cytosol | 2.5.1.3 | WP_028578525.1 or WP_028578526.1 or WP_043775289.1 | -
Thiamine-phosphate kinase | ATP + Thiamin monophosphate -> ADP + Thiamine diphosphate | cytosol | 2.7.4.16 | - | -
Acidphosphatase | 2 H2O + Thiamine diphosphate -> H+ + 2 Phosphate + Thiamin | cytosol | 3.1.3.2 | - | -
Thiazole phosphate synthesis | ATP + Dehydroglycine + 1-deoxy-D-xylulose 5-phosphate + H+ + IscS with bound sulfur + NADPH -> 4-Methyl-5-(2-phosphoethyl)-thiazole + AMP + CO2 + 2 H2O + IscS sulfur acceptor protein + NADP+ + Diphosphate | cytosol | - | WP_028577442.1 and WP_028577445.1 and WP_028578526.1 and WP_028578643.1 | -
ISC Cysteine desulfuration | L-Cysteine + IscS sulfur acceptor protein -> L-Alanine + IscS with bound sulfur | cytosol | - | WP_028578643.1 | -
ISC [2Fe-2S] regeneration | [2Fe-1S] desulfurated iron-sulfur cluster + IscS with bound sulfur + IscU scaffold protein -> 4 H+ + IscS sulfur acceptor protein + IscU with bound [2Fe-2S] cluster | cytosol | - | WP_028578643.1 and WP_028578644.1 | -
ISC [2Fe-2S] Synthesis II | FADH2 + 2 Fe2+ + 2 IscS with bound sulfur + IscU with bound [2Fe-2S] cluster -> FAD + 6 H+ + 2 IscS sulfur acceptor protein + IscU with two bound [2Fe-2S] clusters | cytosol | - | WP_028578643.1 and WP_028578644.1 | -
ISC [4Fe-4S] Reduction | FADH2 + 2 H+ + IscU with two bound [2Fe-2S] clusters -> FAD + IscU with bound [4Fe-4S] cluster | cytosol | - | WP_028578643.1 and WP_028578644.1 | -
ISC [4Fe-4S] Transfer | 4 H+ + IscU with bound [4Fe-4S] cluster -> [4Fe-4S] iron-sulfur cluster + IscU scaffold protein | cytosol | - | WP_028578643.1 and WP_028578644.1 | -
Lipoate synthase | [4Fe-4S] iron-sulfur cluster + 2 S-Adenosyl-L-methionine + H+ + NAD+ + Octanoate (protein bound) -> [2Fe-2S] iron-sulfur cluster + 2 5'-Deoxyadenosine + 2 Fe2+ + Lipoate (protein bound) + 2 L-Methionine + NADH | cytosol | - | - | -
Biotin synthase | [2Fe-2S] iron-sulfur cluster + S-Adenosyl-L-methionine + Dethiobiotin -> [2Fe-1S] desulfurated iron-sulfur cluster + Biotin + 5'-Deoxyadenosine + H+ + L-Methionine | cytosol | - | WP_028577225.1 | -
Biotin synthase | Dethiobiotin + 2 Sulfur <-> Biotin + Hydrogen sulfide | cytosol | 2.8.1.6 | - | -
5'-deoxyadenosine nuclosidase | 5'-Deoxyadenosine + H2O -> 5'-deoxyribose + Adenine | cytosol | - | - | -
Sirohydrochlorin ferrochelatase | Fe2+ + Sirohydrochlorin -> 3 H+ + Siroheme | cytosol | 4.99.1.4 | WP_028578358.1 | -
ISC [2Fe-2S] Transfer | 4 H+ + IscU with bound [2Fe-2S] cluster -> [2Fe-2S] iron-sulfur cluster + IscU scaffold protein | cytosol | - | WP_028578643.1 and WP_028578644.1 | -
MoaD sulfuration (nadh, assumed) | IscS with bound sulfur + MoaD Protein with bound AMP + NADH -> AMP + IscS sulfur acceptor protein + MoaD Protein with thiocarboxylate + NAD+ | cytosol | - | WP_028577843.1 and WP_028578643.1 | -
Molybdopterin synthase | Cyclic pyranopterin monophosphate + Cu2+ + 2 MoaD Protein with thiocarboxylate -> 5 H+ + 2 MoaD Protein with carboxylate + Molybdopterin | cytosol | - | WP_028577843.1 and WP_028578679.1 | -
Molybdopterin synthase sulfurylase | ATP + H+ + MoaD Protein with carboxylate -> MoaD Protein with bound AMP + Diphosphate | cytosol | - | WP_051307155.1 | -
Molybdopterin adenylyltransferase | ATP + H+ + Molybdopterin -> Adenylated molybdopterin + Diphosphate | cytosol | 2.7.7.75 | WP_084435251.1 | -
Bis-molybdenum cofactor synthase | Molybdenum cofactor + Adenylated molybdopterin -> AMP + Bis-molybdenum cofactor + Cu2+ | cytosol | - | WP_028578566.1 | -
Bis-molybdopterin guanine dinucleotide synthase (single GDP) | Bis-molybdenum cofactor + GTP + H+ -> Bis-molybdopterin mono-guanine dinucleotide + Diphosphate | cytosol | - | WP_043776309.1 | -
Bis-molybdopterin guanine dinucleotide synthase | Bis-molybdopterin mono-guanine dinucleotide + GTP + H+ -> Bis-molybdopterin guanine dinucleotide + Diphosphate | cytosol | - | WP_043776309.1 | -
Molybdenum cofactor synthase | 2 H+ + Molybdate + Adenylated molybdopterin -> AMP + Cu2+ + H2O + Molybdenum cofactor | cytosol | - | WP_028578566.1 | -
Glutamyl-tRNA synthetase | ATP + L-Glutamate + TRNA (Glu) -> AMP + L-Glutamyl-tRNA(Glu) + Diphosphate | cytosol | 6.1.1.24 | WP_028575956.1 or WP_028577118.1 | -
Glutamyl-tRNA reductase | L-Glutamyl-tRNA(Glu) + H+ + NADPH -> L-Glutamate 1-semialdehyde + NADP+ + TRNA (Glu) | cytosol | 1.2.1.70 | WP_028578356.1 | -
Glutamate-1-semialdehyde aminotransferase | L-Glutamate 1-semialdehyde <-> 5-Amino-4-oxopentanoate | cytosol | 5.4.3.8 | WP_028576224.1 | -
Porphobilinogen synthase | 2 5-Amino-4-oxopentanoate -> H+ + 2 H2O + Porphobilinogen | cytosol | 4.2.1.24 | WP_028576811.1 | -
Hydroxymethylbilane synthase | H2O + 4 Porphobilinogen -> Hydroxymethylbilane + 4 Ammonium | cytosol | 4.3.1.8 | WP_028578652.1 | -
Uroporphyrinogen-III synthase | Hydroxymethylbilane -> H2O + Uroporphyrinogen III | cytosol | 4.2.1.75 | WP_028577071.1 | -
Uroporphyrinogen methyltransferase | 2 S-Adenosyl-L-methionine + Uroporphyrinogen III -> 2 S-Adenosyl-L-homocysteine + Dihydrosirohydrochlorin + H+ | cytosol | 2.1.1.107 | WP_028577071.1 | -
Sirohydrochlorin dehydrogenase (NAD) | Dihydrosirohydrochlorin + NAD+ -> H+ + NADH + Sirohydrochlorin | cytosol | 1.3.1.76 | WP_028578358.1 | -
S-adenosylmethione:2-demthylmenaquinole methyltransferase (menaquinone 8) | 2-Demethylmenaquinol 8 + S-Adenosyl-L-methionine -> S-Adenosyl-L-homocysteine + H+ + Menaquinol 8 | cytosol | 2.1.1.163 | WP_028576228.1 | -
Aspartate 1-decarboxylase | L-Aspartate + H+ -> Beta-Alanine + CO2 | cytosol | 4.1.1.15 | WP_028578232.1 | -
Pantothenate synthase | Beta-Alanine + ATP + (R)-Pantoate -> AMP + H+ + (R)-Pantothenate + Diphosphate | cytosol | 6.3.2.1 | WP_084435698.1 | -
Pantothenate kinase | ATP + (R)-Pantothenate -> D-4'-Phosphopantothenate + ADP + H+ | cytosol | 2.7.1.33 | WP_043774632.1 or WP_051307043.1 | -
Phosphopantothenate-cysteine ligase | D-4'-Phosphopantothenate + CTP + L-Cysteine -> N-((R)-4-Phosphopantothenoyl)-L-cysteine + CMP + H+ + Diphosphate | cytosol | 6.3.2.5 | WP_028576254.1 | -
Phosphopantothenoylcysteine decarboxylase | N-((R)-4-Phosphopantothenoyl)-L-cysteine + H+ -> CO2 + Pantetheine 4'-phosphate | cytosol | 4.1.1.36 | WP_028576254.1 | -
Pantetheine-phosphate adenylyltransferase | ATP + H+ + Pantetheine 4'-phosphate -> Dephospho-CoA + Diphosphate | cytosol | 2.7.7.3 | WP_028578154.1 | -
Dephospho-CoA kinase | ATP + Dephospho-CoA -> ADP + CoA + H+ | cytosol | 2.7.1.24 | - | -
L-aspartate oxidase | L-Aspartate + Ubiquinone-8 -> H+ + Iminoaspartate + Ubiquinol-8 | cytosol | - | WP_028577674.1 | -
Quinolinate synthase | Dihydroxyacetone phosphate + Iminoaspartate -> 2 H2O + Phosphate + Quinolinate | cytosol | 2.5.1.72 | WP_051307119.1 | -
Nicotinate-nucleotide diphosphorylase (carboxylating) | 2 H+ + 5-Phospho-alpha-D-ribose 1-diphosphate + Quinolinate -> CO2 + Nicotinate D-ribonucleotide + Diphosphate | cytosol | 2.4.2.19 | WP_028577676.1 | -
L-aspartate oxidase | L-Aspartate + Menaquinone 8 -> H+ + Iminoaspartate + Menaquinol 8 | cytosol | - | WP_028577674.1 | -
L-aspartate oxidase | L-Aspartate + Fumarate -> H+ + Iminoaspartate + Succinate | cytosol | 1.5.99 | WP_028577674.1 | -
L-aspartate oxidase | L-Aspartate + O2 -> H+ + Hydrogen peroxide + Iminoaspartate | cytosol | 1.4.3.16 | WP_028577674.1 | -
Cobinamide adenyltransferase | ATP + Cobinamide + H+ <-> Adenosyl cobinamide + Inorganic triphosphate | cytosol | 2.5.1.17 | WP_028577148.1 | -
Cob(I)alamin adenosyltransferase | ATP + Cob(I)alamin + H+ <-> Adenosylcobalamin + Inorganic triphosphate | cytosol | 2.5.1.17 | WP_028577148.1 | -
Cobinamide adenyltransferase | ATP + Cobinamide + H2O -> Adenosyl cobinamide + Phosphate + Diphosphate | cytosol | - | WP_028577148.1 | -
Cob(I)alamin adenosyltransferase | ATP + Cob(I)alamin + H2O -> Adenosylcobalamin + Phosphate + Diphosphate | cytosol | 2.5.1.17 | WP_028577148.1 | -
Chorismate pyruvate lyase | Chorismate -> 4-Hydroxybenzoate + Pyruvate | cytosol | 4.1.3.40 | WP_028577831.1 | -
Cyclic pyranopterin monophosphate synthase | GTP + H2O -> Cyclic pyranopterin monophosphate + Diphosphate | cytosol | 4.1.99.18 | - | -
3,4-Dihydroxy-2-butanone-4-phosphate synthase | D-Ribulose 5-phosphate -> 3,4-dihydroxy-2-butanone 4-phosphate + Formate + H+ | cytosol | 4.1.99.12 | WP_028577132.1 or WP_028577372.1 | -
Riboflavin synthase | 4-(1-D-Ribitylamino)-5-aminouracil + 3,4-dihydroxy-2-butanone 4-phosphate -> 6,7-Dimethyl-8-(1-D-ribityl)lumazine + 2 H2O + Phosphate | cytosol | 2.5.1.78 | WP_028577133.1 or (WP_028577131.1 and WP_028577133.1) | -
Riboflavin synthase | 2 6,7-Dimethyl-8-(1-D-ribityl)lumazine -> 4-(1-D-Ribitylamino)-5-aminouracil + Riboflavin | cytosol | 2.5.1.9 | WP_028577133.1 or (WP_028577131.1 and WP_028577133.1) | -
Flavin reductase | H+ + NADPH + Riboflavin -> NADP+ + Reduced riboflavin | cytosol | 1.5.1.41 | WP_028577449.1 | -
Flavin reductase (NAD) | H+ + NADH + Riboflavin -> NAD+ + Reduced riboflavin | cytosol | 1.5.1.41 | WP_028577449.1 | -
Riboflavin kinase | ATP + Riboflavin -> ADP + FMN + H+ | cytosol | 2.7.1.26 | WP_028576186.1 or WP_028577322.1 | -
FMN adenylyltransferase | ATP + FMN + H+ -> FAD + Diphosphate | cytosol | 2.7.7.2 | WP_028576186.1 | -
2,3-dihydroxybenzoylserine hydrolase | 2,3-dihydroxybenzoylserine + H2O -> 2,3-Dihydroxybenzoate + L-Serine | cytosol | - | - | -
2,3-dihydroxybenzoate adenylate synthase | 2,3-Dihydroxybenzoate + ATP + H+ -> (2,3-Dihydroxybenzoyl)adenylate + Diphosphate | cytosol | 2.7.7.58 | - | -
Enterochelin synthase | 3 (2,3-Dihydroxybenzoyl)adenylate + 3 L-seryl-AMP -> 6 AMP + Enterochelin + 6 H+ | cytosol | - | - | -
(L-seryl)adenylate synthase | ATP + H+ + L-Serine <-> Diphosphate + L-seryl-AMP | cytosol | - | WP_084435342.1 | -
GDP diphosphokinase | ATP + GDP -> AMP + H+ + Guanosine 3',5'-bis(diphosphate) | cytosol | 2.7.6.5 | WP_028578184.1 | -
Guanosine-3',5'-bis(diphosphate) 3'-diphosphatase | H2O + Guanosine 3',5'-bis(diphosphate) -> GDP + Diphosphate | cytosol | 3.1.7.2 | WP_028578666.1 | -
Glutathione oxidoreductase | Oxidized glutathione + H+ + NADPH <-> 2 Reduced glutathione + NADP+ | cytosol | 1.8.1.7 | WP_028578678.1 | -
GTP cyclohydrolase I | GTP + H2O -> 2-Amino-4-hydroxy-6-(erythro-1,2,3-trihydroxypropyl)dihydropteridine triphosphate + Formate + H+ | cytosol | 3.5.4.16 | WP_051307198.1 | -
Dihydroneopterin triphosphate pyrophosphatase | 2-Amino-4-hydroxy-6-(erythro-1,2,3-trihydroxypropyl)dihydropteridine triphosphate + H2O -> Dihydroneopterin monophosphate + H+ + Diphosphate | cytosol | 3.6.1.67 | WP_028576182.1 or WP_028577639.1 or WP_028578346.1 | -
Dihydroneopterin monophosphate dephosphorylase | Dihydroneopterin monophosphate + H2O -> Dihydroneopterin + Phosphate | cytosol | 3.6.1.- | WP_028577639.1 | -
Dihydroneopterin aldolase reversible | Dihydroneopterin <-> 6-hydroxymethyl dihydropterin + Glycolaldehyde | cytosol | 4.1.2.25 | WP_028577730.1 | -
6-hydroxymethyl-dihydropterin pyrophosphokinase | 6-hydroxymethyl dihydropterin + ATP -> 6-hydroxymethyl-dihydropterin pyrophosphate + AMP + H+ | cytosol | 2.7.6.3 | WP_043775615.1 | -
GTP cyclohydrolase II (25drapp) | GTP + 3 H2O -> 2,5-Diamino-6-(ribosylamino)-4-(3H)-pyrimidinone 5'-phosphate + Formate + 2 H+ + Diphosphate | cytosol | 3.5.4.25 | WP_028577132.1 | -
Diaminohydroxyphosphoribosylaminopryrimidine deaminase (25drapp) | 2,5-Diamino-6-(ribosylamino)-4-(3H)-pyrimidinone 5'-phosphate + H+ + H2O -> 5-Amino-6-(5'-phosphoribosylamino)uracil + Ammonium | cytosol | 3.5.4.26 | WP_028577130.1 | -
5-amino-6-(5-phosphoribosylamino)uracil reductase | 5-Amino-6-(5'-phosphoribosylamino)uracil + H+ + NADPH -> 5-Amino-6-(5'-phosphoribitylamino)uracil + NADP+ | cytosol | 1.1.1.193 | WP_028577130.1 | -
Pyrimidine phosphatase | 5-Amino-6-(5'-phosphoribitylamino)uracil + H2O -> 4-(1-D-Ribitylamino)-5-aminouracil + Phosphate | cytosol | 3.1.3.- | - | -
GTP diphosphokinase | ATP + GTP -> AMP + Guanosine 3'-diphosphate 5'-triphosphate + H+ | cytosol | 2.7.6.5 | WP_028578184.1 | -
Guanosine 3'-diphosphate 5'-triphosphate 3'-diphosphatase | Guanosine 3'-diphosphate 5'-triphosphate + H2O -> GTP + Diphosphate | cytosol | 3.1.7.2 | WP_028578666.1 | -
Hydroxyethylthiazole kinase | 4-Methyl-5-(2-hydroxyethyl)-thiazole + ATP -> 4-Methyl-5-(2-phosphoethyl)-thiazole + ADP + H+ | cytosol | 2.7.1.50 | WP_028578527.1 | -
Hydroxymethylpyrimidine kinase (ATP) | 4-Amino-5-hydroxymethyl-2-methylpyrimidine + ATP -> 4-Amino-2-methyl-5-phosphomethylpyrimidine + ADP + H+ | cytosol | 2.7.1.49 | WP_028578525.1 | -
Phosphomethylpyrimidine kinase | 4-Amino-2-methyl-5-phosphomethylpyrimidine + ATP -> 2-Methyl-4-amino-5-hydroxymethylpyrimidine diphosphate + ADP | cytosol | 2.7.4.7 | WP_028578525.1 | -
3-methyl-2-oxobutanoate hydroxymethyltransferase | 3-Methyl-2-oxobutanoate + H2O + 5,10-Methylenetetrahydrofolate -> 2-Dehydropantoate + 5,6,7,8-Tetrahydrofolate | cytosol | 2.1.2.11 | WP_028578233.1 | -
2-dehydropantoate 2-reductase | 2-Dehydropantoate + H+ + NADPH -> NADP+ + (R)-Pantoate | cytosol | 1.1.1.169 | WP_028576646.1 or WP_028578168.1 | -
NAD diphosphatase | H2O + NAD+ -> AMP + 2 H+ + NMN | cytosol | 3.6.1.9 | WP_028577427.1 or WP_043774792.1 | -
Nicotinamide-nucleotide adenylyltransferase | ATP + H+ + NMN -> NAD+ + Diphosphate | cytosol | 2.7.7.18 | WP_051307101.1 | -
NAD kinase | ATP + NAD+ -> ADP + H+ + NADP+ | cytosol | 2.7.1.23 | WP_028577025.1 | -
NAD nucleosidase | H2O + NAD+ -> ADPribose + H+ + Nicotinamide | cytosol | 3.5.1.- | - | -
Nicotinamidase | H2O + Nicotinamide -> Nicotinate + Ammonium | cytosol | 3.5.1.19 | WP_028576748.1 or WP_028578072.1 or WP_043774875.1 | -
NAD synthase (nh3) | ATP + Deamino-NAD+ + Ammonium -> AMP + H+ + NAD+ + Diphosphate | cytosol | 6.3.1.5 | WP_028577668.1 | -
Octanoate non-lipoylated apo domain ligase | ATP + H+ + Octanoate (n-C8:0) -> AMP + Octanoate (protein bound) + Diphosphate | cytosol | - | WP_028577354.1 | -
Pyridoxamine kinase | ATP + Pyridoxamine -> ADP + H+ + Pyridoxamine 5'-phosphate | cytosol | 2.7.1.35 | WP_028577259.1 | -
Pyridoxamine 5'-phosphate oxidase | H2O + O2 + Pyridoxamine 5'-phosphate -> Hydrogen peroxide + Ammonium + Pyridoxal 5'-phosphate | cytosol | 1.4.3.5 | WP_028576119.1 | -
Pyridoxal 5-phosphate phosphatase | H2O + Pyridoxal 5'-phosphate -> Phosphate + Pyridoxal | cytosol | 3.1.3.74 | WP_084435589.1 | -
Pyridoxal kinase | ATP + Pyridoxal -> ADP + H+ + Pyridoxal 5'-phosphate | cytosol | 2.7.1.35 | WP_028577259.1 | -
Tyrosine lyase | S-Adenosyl-L-methionine + NADPH + L-Tyrosine -> P-Cresol + 5'-Deoxyadenosine + Dehydroglycine + H+ + L-Methionine + NADP+ | cytosol | 4.1.99.19 | WP_028577443.1 | -